Roseitalea-porphyridii (paromita98/RECONSTRUCTION-OF-GENOME-SCALE-METABOLIC-MODEL): acrylate degradation II
Organism: Roseitalea porphyridii
5 reactions and 6 genes.

reaction | equation | compartment | EC | gene rule | PMID
Propanoate:CoA ligase (AMP-forming) | ATP + CoA + Propionate => PPi + H+ + AMP + Propionyl-CoA | cytosol | 6.2.1.17 | NZ_CP036532_1_2948492_2946648 or NZ_CP036532_1_3355123_3353513 or NZ_CP036532_1_3465221_3463275 | -
ATP:propanoate adenylyltransferase | ATP + Propionate => PPi + Propionyladenylate | cytosol | 6.2.1.17 | NZ_CP036532_1_2948492_2946648 or NZ_CP036532_1_3355123_3353513 or NZ_CP036532_1_3465221_3463275 | -
Propionyladenylate:CoA propionyltransferase | CoA + Propionyladenylate => H+ + AMP + Propionyl-CoA | cytosol | 6.2.1.17 | NZ_CP036532_1_2948492_2946648 or NZ_CP036532_1_3355123_3353513 or NZ_CP036532_1_3465221_3463275 | -
3-Hydroxypropionyl-CoA hydro-lyase | 3-Hydroxypropanoyl-CoA <=> H2O + Acrylyl-CoA | cytosol | 4.2.1.17 | NZ_CP036532_1_2273782_2271833 or NZ_CP036532_1_379266_381437 | -
propanoyl-CoA:NADP+ 2-oxidoreductase | NADPH + Acrylyl-CoA => NADP + Propionyl-CoA | cytosol | 1.3.1.84 | NZ_CP036532_1_631059_630085 | -

Genes: NZ_CP036532_1_631059_630085, NZ_CP036532_1_2948492_2946648, NZ_CP036532_1_3355123_3353513, NZ_CP036532_1_3465221_3463275, NZ_CP036532_1_2273782_2271833, NZ_CP036532_1_379266_381437